Pyridoxal 5'-phosphate salvage in Streptomyces puniciscabiei

Class: Cofactor metabolism. Proteins placed by automatic annotation (unreviewed entries).

Sub-pathway: pyridoxal 5'-phosphate from pyridoxine 5'-phosphate
Step 1 of 1: pyridoxal 5'-phosphate synthase (EC 1.4.3.5). Genes: pdxH (FB563_3281, A0A542UGP4)
  pyridoxine 5'-phosphate + O2 = pyridoxal 5'-phosphate + H2O2 [RHEA:15149]
  pyridoxamine 5'-phosphate + O2 + H2O = pyridoxal 5'-phosphate + H2O2 + NH4(+) [RHEA:15817]
